Organism: Rhodovulum euryhalinum. Proteins placed by automatic annotation (unreviewed entries).

Sub-pathway: isopentenyl diphosphate from 1-deoxy-D-xylulose 5-phosphate
Step 1 of 6: 1-deoxy-D-xylulose-5-phosphate reductoisomerase (EC 1.1.1.267). Genes: dxr (EV655_11363, A0A4R2KCF2)
  2-C-methyl-D-erythritol 4-phosphate + NADP(+) = 1-deoxy-D-xylulose 5-phosphate + NADPH + H(+) [RHEA:13717]
Step 3 of 6: 4-(cytidine 5'-diphospho)-2-C-methyl-D-erythritol kinase (EC 2.7.1.148). Genes: ispE (EV655_103231, A0A4R2KKC9)
  4-CDP-2-C-methyl-D-erythritol + ATP = 4-CDP-2-C-methyl-D-erythritol 2-phosphate + ADP + H(+) [RHEA:18437]
Step 4 of 6: 2-C-methyl-D-erythritol 2,4-cyclodiphosphate synthase (EC 4.6.1.12); 2-C-methyl-D-erythritol 4-phosphate cytidylyltransferase (EC 2.7.7.60). Genes: ispDF (EV655_107189, A0A4R2KCS0)
  4-CDP-2-C-methyl-D-erythritol 2-phosphate = 2-C-methyl-D-erythritol 2,4-cyclic diphosphate + CMP [RHEA:23864]
  2-C-methyl-D-erythritol 4-phosphate + CTP + H(+) = 4-CDP-2-C-methyl-D-erythritol + diphosphate [RHEA:13429]
Step 5 of 6: (E)-4-hydroxy-3-methylbut-2-enyl-diphosphate synthase (flavodoxin) (EC 1.17.7.3). Genes: ispG (EV655_108210, A0A4R2KLS5)
  (2E)-4-hydroxy-3-methylbut-2-enyl diphosphate + oxidized [flavodoxin] + H2O + 2 H(+) = 2-C-methyl-D-erythritol 2,4-cyclic diphosphate + reduced [flavodoxin] [RHEA:43604]
Step 6 of 6: 4-hydroxy-3-methylbut-2-enyl diphosphate reductase (EC 1.17.7.4). Genes: ispH (EV655_112100, A0A4R2KCI2)
  isopentenyl diphosphate + 2 oxidized [2Fe-2S]-[ferredoxin] + H2O = (2E)-4-hydroxy-3-methylbut-2-enyl diphosphate + 2 reduced [2Fe-2S]-[ferredoxin] + 2 H(+) [RHEA:24488]
  dimethylallyl diphosphate + 2 oxidized [2Fe-2S]-[ferredoxin] + H2O = (2E)-4-hydroxy-3-methylbut-2-enyl diphosphate + 2 reduced [2Fe-2S]-[ferredoxin] + 2 H(+) [RHEA:24825]

Pathway: isopentenyl diphosphate biosynthesis via DXP pathway (isoprenoid biosynthesis) in Rhodovulum euryhalinum.
